Riboflavin biosynthesis in Tahibacter aquaticus

Class: Cofactor biosynthesis. Proteins placed by automatic annotation (unreviewed entries).

Sub-pathway: 2-hydroxy-3-oxobutyl phosphate from D-ribulose 5-phosphate
Step 1 of 1: 3,4-dihydroxy-2-butanone-4-phosphate synthase (EC 4.1.99.12). Genes: ribB (DFR29_101377, A0A4R6ZA04)
  D-ribulose 5-phosphate = (2S)-2-hydroxy-3-oxobutyl phosphate + formate + H(+) [RHEA:18457]

Sub-pathway: 5-amino-6-(D-ribitylamino)uracil from GTP
Step 2 of 4: diaminohydroxyphosphoribosylaminopyrimidine deaminase (EC 3.5.4.26); 5-amino-6-(5-phosphoribosylamino)uracil reductase (EC 1.1.1.193). Genes: DFR29_101379 (A0A4R6ZA48)
  2,5-diamino-6-hydroxy-4-(5-phosphoribosylamino)-pyrimidine + H2O + H(+) = 5-amino-6-(5-phospho-D-ribosylamino)uracil + NH4(+) [RHEA:21868]
  5-amino-6-(5-phospho-D-ribitylamino)uracil + NADP(+) = 5-amino-6-(5-phospho-D-ribosylamino)uracil + NADPH + H(+) [RHEA:17845]

Sub-pathway: riboflavin from 2-hydroxy-3-oxobutyl phosphate and 5-amino-6-(D-ribitylamino)uracil
Step 1 of 2: 6,7-dimethyl-8-ribityllumazine synthase (EC 2.5.1.78). Genes: ribH (DFR29_101376, A0A4R6ZAA4)
  (2S)-2-hydroxy-3-oxobutyl phosphate + 5-amino-6-(D-ribitylamino)uracil = 6,7-dimethyl-8-(1-D-ribityl)lumazine + phosphate + 2 H2O + H(+) [RHEA:26152]
